Path2Models BMID000000141600: Tryptophan metabolism
Organism: Pyrobaculum aerophilum (strain ATCC 51768 / IM2 / DSM 7523 / JCM 9630 / NBRC 100827)
6 reactions and 7 genes.
The model assigns no subsystems; reactions are grouped by the KEGG pathway of their KEGG reaction, so a group may be only a fragment of its pathway. Arrows are two-way because the pipeline did not curate directions.

1. Acetyl-CoA:acetyl-CoA C-acetyltransferase, EC 2.3.1.16, 2.3.1.9
   CoA + acetoacetyl-CoA(4-) <-> 2 acetyl-CoA(4-)  (intracellular)
   Genes: PAE_RS03980 or PAE_RS04515 or PAE_RS08330 or PAE_RS08335 or PAE_RS12525

2. (S)-3-Hydroxybutanoyl-CoA hydro-lyase, EC 4.2.1.-, 4.2.1.116, 4.2.1.17, 4.2.1.55
   H2O + crotonoyl-CoA(4-) <-> (S)-3-hydroxybutanoyl-CoA(4-)  (intracellular)
   Genes: PAE_RS04535

3. (S)-3-Hydroxybutanoyl-CoA:NAD+ oxidoreductase, EC 1.1.1.157, 1.1.1.211, 1.1.1.35
   H(+) + NADH(2-) + acetoacetyl-CoA(4-) <-> (S)-3-hydroxybutanoyl-CoA(4-) + NAD(+)  (intracellular)
   Genes: PAE_RS04535

4. Indole-3-acetaldehyde:NAD+ oxidoreductase, EC 1.2.1.3
   H2O + indole-3-acetaldehyde + NAD(+) <-> 2 H(+) + NADH(2-) + indole-3-acetate  (intracellular)
   Genes: PAE_RS08305

5. 5-Hydroxyindoleacetaldehyde:NAD+ oxidoreductase, EC 1.2.1.3
   2 H(+) + NADH(2-) + (5-hydroxyindol-3-yl)acetate <-> (5-hydroxyindol-3-yl)acetaldehyde + H2O + NAD(+)  (intracellular)
   Genes: PAE_RS08305

6. 5-hydroxyindoleacetaldehyde:oxygen oxidoreductase, EC 1.2.3.1
   H(+) + (5-hydroxyindol-3-yl)acetate + hydrogen peroxide <-> (5-hydroxyindol-3-yl)acetaldehyde + H2O + dioxygen  (intracellular)
   Genes: PAE_RS08305